Organism: Nocardioides agri. Proteins placed by automatic annotation (unreviewed entries).

Sub-pathway: D-glyceraldehyde 3-phosphate and glycerone phosphate from D-glucose
Step 2 of 4: glucose-6-phosphate isomerase (EC 5.3.1.9). Genes: pgi (GON03_22835, A0A6L6XZF0)
  alpha-D-glucose 6-phosphate = beta-D-fructose 6-phosphate [RHEA:11816]
Step 3 of 4: diphosphate--fructose-6-phosphate 1-phosphotransferase (EC 2.7.1.90). Genes: pfp (GON03_19855, A0A6L6XVN1), pfp (GON03_19860, A0A6L6XXC6)
  beta-D-fructose 6-phosphate + diphosphate = beta-D-fructose 1,6-bisphosphate + phosphate + H(+) [RHEA:13613]
Step 4 of 4: fructose-bisphosphate aldolase (EC 4.1.2.13). Genes: fbaA (GON03_10150, A0A6L6XQB8)
  beta-D-fructose 1,6-bisphosphate = D-glyceraldehyde 3-phosphate + dihydroxyacetone phosphate [RHEA:14729]

Sub-pathway: D-glyceraldehyde 3-phosphate from glycerone phosphate
Step 1 of 1: triose-phosphate isomerase (EC 5.3.1.1). Genes: tpiA (GON03_22870, A0A6L6XXB5)
  D-glyceraldehyde 3-phosphate = dihydroxyacetone phosphate [RHEA:18585]

Sub-pathway: pyruvate from D-glyceraldehyde 3-phosphate
Step 2 of 5: phosphoglycerate kinase (EC 2.7.2.3). Genes: pgk (GON03_22875, A0A6L6Y371)
  (2R)-3-phosphoglycerate + ATP = (2R)-3-phospho-glyceroyl phosphate + ADP [RHEA:14801]
Step 3 of 5: phosphoglycerate mutase (2,3-diphosphoglycerate-dependent) (EC 5.4.2.11); phosphoglycerate mutase (2,3-diphosphoglycerate-independent) (EC 5.4.2.12). Genes: gpmA (GON03_09090, A0A6L6XRY1)
  (2R)-2-phosphoglycerate = (2R)-3-phosphoglycerate [RHEA:15901]
Step 4 of 5: phosphopyruvate hydratase (EC 4.2.1.11). Genes: eno (GON03_07670, A0A6L6XQV6)
  (2R)-2-phosphoglycerate = phosphoenolpyruvate + H2O [RHEA:10164]
Step 5 of 5: pyruvate kinase (EC 2.7.1.40). Genes: pyk (GON03_20270, A0A6L6XVV7)
  pyruvate + ATP = phosphoenolpyruvate + ADP + H(+) [RHEA:18157]

Pathway: glycolysis (carbohydrate degradation) in Nocardioides agri.
